# Exopolysaccharide biosynthesis - Corynebacterium aquilae
KEGG pathway caqu00543
Organism: Corynebacterium aquilae (Prokaryotes > Bacteria > Actinomycetota > Corynebacterium)
Derived from the reference map by orthology, which does not show that the pathway is active here.
Class: Metabolism > Glycan biosynthesis and metabolism

Genes
* CAQU_05195: UDP-phosphate alpha-N-acetylglucosaminyl 1-phosphate transferase [K02851; EC 2.7.8.33, 2.7.8.35]
* CAQU_10310: serine acetyltransferase [K00640; EC 2.3.1.30]
